Heme O biosynthesis in Flavobacterium franklandianum

Class: Porphyrin-containing compound metabolism. Proteins placed by automatic annotation (unreviewed entries).

Sub-pathway: heme O from protoheme
Step 1 of 1: heme o synthase (EC 2.5.1.141). Genes: cyoE (FNW17_02690, A0A553CQM2)
  heme b + (2E,6E)-farnesyl diphosphate + H2O = Fe(II)-heme o + diphosphate [RHEA:28070]
